Lipopolysaccharide biosynthesis in Roseovarius pacificus

Class: Bacterial outer membrane biogenesis. Proteins placed by automatic annotation (unreviewed entries).

Member: 3-deoxy-8-phosphooctulonate synthase (EC 2.5.1.55). Genes: kdsA (SAMN05444398_11028, A0A1M7G6M8)
  D-arabinose 5-phosphate + phosphoenolpyruvate + H2O = 3-deoxy-alpha-D-manno-2-octulosonate-8-phosphate + phosphate [RHEA:14053]
